Propanoate metabolism in Ruthenibacterium lactatiformans 585 1
Subsystem of AGORA2 Ruthenibacterium lactatiformans 585 1, a genome-scale metabolic model of Ruthenibacterium lactatiformans 585 1, version 2.01. It holds 3 reactions and 6 genes.

reaction | equation | compartment | EC | gene rule | PMID
Acetoacetyl Coenzyme A:Acetate Coa-Transferase | Acetoacetate + ATP + CoA -> Acetoacetyl-CoA + AMP + Diphosphate | cytosol | 6.2.1.16 | TQ39_RS08695 and unknown gene | -
2-Oxobutanoate formate lyase | 2-Oxobutanoate + CoA -> Formate + Propanoyl-CoA | cytosol | 2.3.1.54 | pflB [TQ39_RS15710] or grcA3 [TQ39_RS15700] or pflB [TQ39_RS09500] | -
Propionate kinase | ADP + Propanoyl phosphate <-> ATP + Propionate | cytosol | 2.7.2.1 | TQ39_RS13165 or TQ39_RS04705 or TQ39_RS14780 | -